MapMan bin: Multi-process regulation > calcium-dependent signalling > calcium sensor (CaM)
Species: Coffea canephora
Database: MapMan bin assignment (PLAZA 5.0)
Identifier: 27.7.1
Parent bin: Multi-process regulation > calcium-dependent signalling

Genes assigned to this bin (3):
- Cc04_g09200
- Cc06_g22690
- Cc01_g06770
